Pathway: mitochondria transport pathway
Species: Mus musculus
Database: Rat Genome Database Pathway Ontology annotations
Description: The transport of mitochondria to sites of high energy demand, such as neurons and cardiomyocytes. Mitochondrial distribution at synaptic terminals and active growth cones is crucial for the proper function of neurons. Impaired transport and other aspects of mitochondrial dysfunction are involved in the pathology of major neurodegenerative disorders.
Identifier: PW:0002061
Parent terms: is a transport pathway; part of mitochondria dynamics pathway
Evidence codes: ISO sequence orthology

Genes annotated directly (33):
- Actr1a (ARP1 actin-related protein 1A, centractin alpha): ISO PMID:15473859
- Actr10 (ARP10 actin-related protein 10): ISO PMID:15473859
- Dctn5 (dynactin 5): ISO PMID:15473859
- Dctn2 (dynactin 2): ISO PMID:15473859
- Trak2 (trafficking protein, kinesin binding 2): ISO PMID:25612908
- Rhot2 (ras homolog family member T2): ISO PMID:25612908
- Snph (syntaphilin): ISO PMID:25612908
- Kif1b (kinesin family member 1B): ISO PMID:25612908
- Dctn4 (dynactin 4): ISO PMID:15473859
- Sybu (syntabulin (syntaxin-interacting)): ISO PMID:25612908
- Dctn1 (dynactin 1): ISO PMID:15473859; ISO PMID:25612908
- Dynlt1b (dynein light chain Tctex-type 1B): ISO PMID:21936784
- Dctn3 (dynactin 3): ISO PMID:15473859
- Rhot1 (ras homolog family member T1): ISO PMID:25612908
- Dynlt3 (dynein light chain Tctex-type 3): ISO PMID:21936784
- Dync1i2 (dynein cytoplasmic 1 intermediate chain 2): ISO PMID:21936784
- Trak1 (trafficking protein, kinesin binding 1): ISO PMID:25612908
- Actb (actin, beta): ISO PMID:15473859
- Dync1li2 (dynein, cytoplasmic 1 light intermediate chain 2): ISO PMID:21936784
- Dynll1 (dynein light chain LC8-type 1): ISO PMID:21936784
- Ranbp2 (RAN binding protein 2): ISO PMID:25612908
- Dynlrb2 (dynein light chain roadblock-type 2): ISO PMID:21936784
- Kif5a (kinesin family member 5A): ISO PMID:25612908
- Dync1li1 (dynein cytoplasmic 1 light intermediate chain 1): ISO PMID:21936784
- Capza1 (capping actin protein of muscle Z-line subunit alpha 1): ISO PMID:15473859
- Dctn6 (dynactin 6): ISO PMID:15473859
- Kif5b (kinesin family member 5B): ISO PMID:25612908
- Dynll2 (dynein light chain LC8-type 2): ISO PMID:21936784
- Dync1h1 (dynein cytoplasmic 1 heavy chain 1): ISO PMID:21936784; ISO PMID:25612908
- Dynlrb1 (dynein light chain roadblock-type 1): ISO PMID:21936784
- Kif5c (kinesin family member 5C): ISO PMID:25612908
- Fez1 (fasciculation and elongation protein zeta 1): ISO PMID:25612908
- Dync1i1 (dynein cytoplasmic 1 intermediate chain 1): ISO PMID:21936784
